Pathway: Porphyrin metabolism - Wukongibacter sp. M2B1
KEGG pathway wuk00860
Organism: Wukongibacter sp. M2B1 (Prokaryotes > Bacteria > Clostridia > Wukongibacter)
Projected from a reference pathway through KEGG orthologs, so not all of it need apply to this organism.
Only part of this genome's gene assignments is listed here.
Class: Metabolism > Metabolism of cofactors and vitamins

[Reactions]
  Cobalt-precorrin 5B => Cobalt-precorrin 6. Cobalt-precorrin 5B + S-Adenosyl-L-methionine <=> Cobalt-precorrin 6 + S-Adenosyl-L-homocysteine (R07773, EC 2.1.1.195). Catalysed by cobalt-precorrin-5B (C1)-methyltransferase: cbiD (R9X45_17620).
